Glyoxylate cycle in Venturia effusa

Class: Carbohydrate metabolism. Proteins placed by automatic annotation (unreviewed entries).

Sub-pathway: (S)-malate from isocitrate
Step 2 of 2: malate synthase (EC 2.3.3.9). Genes: FKW77_005751 (A0A517L3C1)
  glyoxylate + acetyl-CoA + H2O = (S)-malate + CoA + H(+) [RHEA:18181]
